# Sulfoquinovose metabolism - Bacillus shivajii
KEGG pathway bshi00566
Organism: Bacillus shivajii (Prokaryotes > Bacteria > Bacilli > Bacillus)
The steps and any description are KEGG's general ones. This genome's genes are matched to them by orthology.
Only part of this genome's gene assignments is listed here.

## Reactions
(2R)-3-Sulfolactate <=> 3-Sulfopyruvate. (2R)-3-Sulfolactate + NAD+ <=> 3-Sulfopyruvate + NADH + H+ (R07136, EC 1.1.1.37). Catalysed by malate dehydrogenase: mdh (LGQ02_15580).
